Phenylalanine, tyrosine and tryptophan biosynthesis - Seriola dumerili (greater amberjack)
KEGG pathway sdu00400
Organism: Seriola dumerili (greater amberjack) (Eukaryotes > Animals > Fishes > other Teleostei)
Genes are placed on KEGG's reference pathway by orthology. The organism may not use every step.
Class: Metabolism > Amino acid metabolism

[Reactions]
Phenylpyruvate <=> L-Phenylalanine. L-Phenylalanine + 2-Oxoglutarate <=> Phenylpyruvate + L-Glutamate (R00694, EC 2.6.1.1, 2.6.1.5). Catalysed by tyrosine aminotransferase: tat (111229552); aspartate aminotransferase, cytoplasmic: got1l1 (111227212), got1 (111235370), 111235841; aspartate aminotransferase, mitochondrial: got2 (111220292).
3-(4-Hydroxyphenyl)pyruvate <=> L-Tyrosine. L-Tyrosine + 2-Oxoglutarate <=> 3-(4-Hydroxyphenyl)pyruvate + L-Glutamate (R00734, EC 2.6.1.1, 2.6.1.5). Catalysed by tyrosine aminotransferase: tat; aspartate aminotransferase, cytoplasmic: got1l1, got1, 111235841; aspartate aminotransferase, mitochondrial: got2.
L-Phenylalanine => Phenylpyruvate. L-Phenylalanine + H2O + Oxygen <=> Phenylpyruvate + Ammonia + Hydrogen peroxide (R00689, EC 1.4.3.2). Catalysed by L-amino-acid oxidase: il4i1 (111234776), 111236665, 111236666.
L-Phenylalanine => L-Tyrosine. Tetrahydrobiopterin + L-Phenylalanine + Oxygen <=> Dihydrobiopterin + L-Tyrosine + H2O (R01795, EC 1.14.16.1). Catalysed by phenylalanine-4-hydroxylase: pah (111224520).
L-Tyrosine => 3-(4-Hydroxyphenyl)pyruvate. L-Tyrosine + H2O + Oxygen <=> 3-(4-Hydroxyphenyl)pyruvate + Ammonia + Hydrogen peroxide (R00729, EC 1.4.3.2). Catalysed by L-amino-acid oxidase: il4i1, 111236665, 111236666.
